Fanconi anemia pathway - Buteo buteo (common buzzard)
KEGG pathway bbut03460
Organism: Buteo buteo (common buzzard) (Eukaryotes > Animals > Birds > Accipitriformes)
Genes are placed on KEGG's reference pathway by orthology. The organism may not use every step.
Only part of this genome's gene assignments is listed here.
Class: Genetic Information Processing > Replication and repair

The Fanconi anemia pathway is required for the efficient repair of damaged DNA, especially interstrand cross-links (ICLs). DNA ICL is directly recognized by FANCM and associated proteins, that recruit the FA core complex. The FA core complex monoubiquitinates FANCD2 and FANCI. The monoubiquitinated FANCD2/FANCI becomes an active form and interacts with a series of DNA repair proteins and facilitates downstream repair pathways. Fanconi anemia is caused by mutations in one of at least 13 FA genes and is characterized by congenital growth abnormalities, bone marrow failure and cancer predisposition.

[Interactions and regulation (reference wiring, genes placed by orthology)]
- ATR phosphorylates FANCG and FANCI.
- WDR48 inhibits FANCL.
- TELO2 activates ATR.
- ATR phosphorylates BRCA1.
- The complex of FANCG + FANCL + CENPX + FANCC + HES4/HES1 + FANCE + FANCF ubiquitinates FANCI and FANCD2.
- FANCD2 activates BRCA2 and FAN1.
- BRCA2 activates RAD51.
- FAN1 activates MLH1.
- The complex of BLM + RMI1 + RMI2 + TOP3B/TOP3A binds RPA1/RPA3.

[Genes]
- REV3L (142039819): DNA polymerase zeta [K02350; EC 2.7.7.7]
- TOP3B (142037303): DNA topoisomerase III [K03165; EC 5.6.2.1]
- TOP3A (142045327): DNA topoisomerase III [K03165; EC 5.6.2.1]
- POLH (142038038): DNA polymerase eta [K03509; EC 2.7.7.7]
- POLI (142027180): DNA polymerase iota [K03510; EC 2.7.7.7]
- POLK (142026912): DNA polymerase kappa [K03511; EC 2.7.7.7]
- RAD51 (142039998): DNA repair protein RAD51 [K04482]
- HES4 (142031563): hairy and enhancer of split 1 [K06054]
- HES1 (142033343): hairy and enhancer of split 1 [K06054]
- ATR (142032742): serine/threonine-protein kinase ATR [K06640; EC 2.7.11.1]
- RPA1 (142033067): replication factor A1 [K07466]
- MLH1 (142044312): DNA mismatch repair protein MLH1 [K08734]
- BRCA2 (142041617): breast cancer 2 susceptibility protein [K08775]
- MUS81 (142025758): crossover junction endonuclease MUS81 [K08991; EC 3.1.22.-]
- SLX4 (142025665): structure-specific endonuclease subunit SLX4 (BTB/POZ domain-containing protein 12) [K10484]
- BRCA1 (142034834): breast cancer type 1 susceptibility protein [K10605; EC 2.3.2.27]
- FANCL (142034334): E3 ubiquitin-protein ligase FANCL [K10606; EC 2.3.2.27]
- RPA3 (142041161): replication factor A3 [K10740]
- ERCC4 (142045136): DNA excision repair protein ERCC-4 [K10848; EC 3.1.-.-]
- FANCC (142027526): fanconi anemia group C protein [K10890]
- FANCD2 (142042778): fanconi anemia group D2 protein [K10891]
- FANCE (142043815): fanconi anemia group E protein [K10892]
- FANCF (142039959): fanconi anemia group F protein [K10893]
- FANCG (142027356): fanconi anemia group G protein [K10894]
- FANCI (142039005): fanconi anemia group I protein [K10895]
- PALB2 (142045319): partner and localizer of BRCA2 [K10897]
- BLM (142038855): bloom syndrome protein [K10901; EC 5.6.2.4]
- RMI1 (142027252): RecQ-mediated genome instability protein 1 [K10990]
- TELO2 (142025660): telomere length regulation protein [K11137]
- CENPX (142038582): centromere protein X [K15360]
- WDR48 (142038844): WD repeat-containing protein 48 [K15361]
- FAN1 (142039145): fanconi-associated nuclease 1 [K15363; EC 3.1.21.-, 3.1.4.1]
- RMI2 (142045303): RecQ-mediated genome instability protein 2 [K15365]
- POLN (142026047): DNA polymerase nu [K16618; EC 2.7.7.7]
